Target: A1bg
Organism: Mus musculus (translated from human by orthology)
Identifier: Q19LI2
Protein name: Alpha-1B-glycoprotein

Regulation collected from pathway and interaction resources:
1. Crisp1 (Cysteine-rich secretory protein 1) acts on A1bg [CellTalkDB, HPRD, SPIKE; PMID 15461460]
2. Signalling regulators without a cited paper, each activates A1bg: Epha2, Grb2 [Cui2007, Wang]